MapMan bin: External stimuli response > drought
Species: Triticum aestivum
Database: MapMan bin assignment (PLAZA 5.0)
Identifier: 26.5
Parent bin: External stimuli response
Child terms with annotated genes: External stimuli response > drought > stomatal closure signalling (6)

External stimuli response > drought > stomatal closure signalling (6):
LOC123128271, LOC123132175, LOC123136208, LOC123138125, LOC123143713, LOC123145384
